# Pentose and glucuronate interconversions - Yamadazyma tenuis
KEGG pathway cten00040
Organism: Yamadazyma tenuis (Eukaryotes > Fungi > Ascomycetes > Pichiomycetes)
Genes are placed on KEGG's reference pathway by orthology. The organism may not use every step.
Class: Metabolism > Carbohydrate metabolism

[Reactions]
D-Glucuronate <=> L-Gulonate. L-Gulonate + NADP+ <=> D-Glucuronate + NADPH + H+ (R01481, EC 1.1.1.2). Catalysed by alcohol dehydrogenase (NADP+): PSN45_000414 (18247758), ADH6_1 (18249266), PSN45_005212 (18249776), ADH6_2 (18250504).
Xylitol <=> D-Xylulose. Xylitol + NAD+ <=> D-Xylulose + NADH + H+ (R01896, EC 1.1.1.9). Catalysed by D-xylulose reductase: PSN45_002369 (18245603), XYL2 (18248090).
D-Xylulose <=> D-Xylulose 5-phosphate. ATP + D-Xylulose <=> ADP + D-Xylulose 5-phosphate (R01639, EC 2.7.1.17). Catalysed by xylulokinase: XKS1 (18246995).
L-Galactonate => 2-Dehydro-3-deoxy-L-galactonate. L-Galactonate <=> 2-Dehydro-3-deoxy-L-galactonate + H2O (R10532, EC 4.2.1.146). Catalysed by L-galactonate dehydratase: PSN45_000413 (18249897).
D-Glucose 1-phosphate => UDP-glucose. UTP + D-Glucose 1-phosphate <=> Diphosphate + UDP-glucose (R00289, EC 2.7.7.9). Catalysed by UTP--glucose-1-phosphate uridylyltransferase: UGP1 (18246082).
Xylitol <=> D-Xylose. Xylitol + NADP+ <=> D-Xylose + NADPH + H+ (R01431, EC 1.1.1.307, 1.1.1.431). Catalysed by D-xylose reductase: GRE3 (18250469); D-xylose/L-arabinose reductase (NADPH): PSN45_002368 (18245566).
D-Xylose => Xylitol. Xylitol + NAD+ <=> D-Xylose + NADH + H+ (R09477, EC 1.1.1.307, 1.1.1.430). Catalysed by D-xylose reductase: GRE3.
D-Ribulose 5-phosphate <=> D-Xylulose 5-phosphate (R01529, EC 5.1.3.1). Catalysed by ribulose-phosphate 3-epimerase: RPE1 (18247156).
D-Ribulose <=> D-Ribulose 5-phosphate. ATP + D-Ribulose <=> ADP + D-Ribulose 5-phosphate (R01526, EC 2.7.1.47). Catalysed by D-ribulokinase: PSN45_004874 (18245642).
L-Arabitol <=> L-Arabinose. L-Arabitol + NADP+ <=> L-Arabinose + NADPH + H+ (R01759, EC 1.1.1.-). Catalysed by D-xylose/L-arabinose reductase (NADPH): PSN45_002368.
L-Arabitol <=> L-Xylulose. L-Arabitol + NAD+ <=> L-Xylulose + NADH + H+ (R01903, EC 1.1.1.12). Catalysed by L-arabinitol 4-dehydrogenase: PSN45_004203 (18248838).
D-Arabitol <=> D-Ribulose. D-Arabitol + NAD+ <=> D-Ribulose + NADH + H+ (R07134, EC 1.1.1.250). Catalysed by D-arabinitol 2-dehydrogenase: ARD (18246904).
